A KEGG organism pathway
Organism: Homoserinibacter sp. YIM 151385 (Prokaryotes > Bacteria > Actinomycetota > Homoserinibacter)
Projected from a reference pathway through KEGG orthologs, so not all of it need apply to this organism.
Only part of this genome's gene assignments is listed here.

Reactions
  Acetyl-[acyl-carrier protein] + Malonyl-[acyl-carrier protein] => Acetoacetyl-[acp]. Acetyl-[acyl-carrier protein] + Malonyl-[acyl-carrier protein] <=> Acetoacetyl-[acp] + CO2 + Acyl-carrier protein (R04355, EC 2.3.1.179). Catalysed by 3-oxoacyl-[acyl-carrier-protein] synthase II: OF852_02385.
  Acetoacetyl-[acp] <=> (3R)-3-Hydroxybutanoyl-[acyl-carrier protein]. (3R)-3-Hydroxybutanoyl-[acyl-carrier protein] + NADP+ <=> Acetoacetyl-[acp] + NADPH + H+ (R04533, EC 1.1.1.100). Catalysed by 3-oxoacyl-[acyl-carrier protein] reductase: fabG (OF852_03070), OF852_06835.
  Butyryl-[acp] + Malonyl-[acyl-carrier protein] => 3-Oxohexanoyl-[acp]. Butyryl-[acp] + Malonyl-[acyl-carrier protein] <=> 3-Oxohexanoyl-[acp] + CO2 + Acyl-carrier protein (R04952, EC 2.3.1.179). Catalysed by 3-oxoacyl-[acyl-carrier-protein] synthase II: OF852_02385.
  3-Oxohexanoyl-[acp] <=> (3R)-3-Hydroxyhexanoyl-[acyl-carrier protein]. (3R)-3-Hydroxyhexanoyl-[acyl-carrier protein] + NADP+ <=> 3-Oxohexanoyl-[acp] + NADPH + H+ (R04953, EC 1.1.1.100). Catalysed by 3-oxoacyl-[acyl-carrier protein] reductase: fabG, OF852_06835.
  Hexanoyl-[acp] + Malonyl-[acyl-carrier protein] => 3-Oxooctanoyl-[acp]. Hexanoyl-[acp] + Malonyl-[acyl-carrier protein] <=> 3-Oxooctanoyl-[acp] + CO2 + Acyl-carrier protein (R04957, EC 2.3.1.179). Catalysed by 3-oxoacyl-[acyl-carrier-protein] synthase II: OF852_02385.
  3-Oxooctanoyl-[acp] <=> (3R)-3-Hydroxyoctanoyl-[acyl-carrier protein]. (3R)-3-Hydroxyoctanoyl-[acyl-carrier protein] + NADP+ <=> 3-Oxooctanoyl-[acp] + NADPH + H+ (R04536, EC 1.1.1.100). Catalysed by 3-oxoacyl-[acyl-carrier protein] reductase: fabG, OF852_06835.
  Octanoyl-[acp] + Malonyl-[acyl-carrier protein] => 3-Oxodecanoyl-[acp]. Octanoyl-[acp] + Malonyl-[acyl-carrier protein] <=> 3-Oxodecanoyl-[acp] + CO2 + Acyl-carrier protein (R04960, EC 2.3.1.179). Catalysed by 3-oxoacyl-[acyl-carrier-protein] synthase II: OF852_02385.
  3-Oxodecanoyl-[acp] <=> (3R)-3-Hydroxydecanoyl-[acyl-carrier protein]. (3R)-3-Hydroxydecanoyl-[acyl-carrier protein] + NADP+ <=> 3-Oxodecanoyl-[acp] + NADPH (R04534, EC 1.1.1.100). Catalysed by 3-oxoacyl-[acyl-carrier protein] reductase: fabG, OF852_06835.
  Decanoyl-[acp] + Malonyl-[acyl-carrier protein] => 3-Oxododecanoyl-[acp]. Decanoyl-[acp] + Malonyl-[acyl-carrier protein] <=> 3-Oxododecanoyl-[acp] + CO2 + Acyl-carrier protein (R04963, EC 2.3.1.179). Catalysed by 3-oxoacyl-[acyl-carrier-protein] synthase II: OF852_02385.
  3-Oxododecanoyl-[acp] <=> (3R)-3-Hydroxydodecanoyl-[acyl-carrier protein]. (3R)-3-Hydroxydodecanoyl-[acyl-carrier protein] + NADP+ <=> 3-Oxododecanoyl-[acp] + NADPH + H+ (R04964, EC 1.1.1.100). Catalysed by 3-oxoacyl-[acyl-carrier protein] reductase: fabG, OF852_06835.
  Dodecanoyl-[acyl-carrier protein] + Malonyl-[acyl-carrier protein] => 3-Oxotetradecanoyl-[acp]. Dodecanoyl-[acyl-carrier protein] + Malonyl-[acyl-carrier protein] <=> 3-Oxotetradecanoyl-[acp] + CO2 + Acyl-carrier protein (R04726, EC 2.3.1.179). Catalysed by 3-oxoacyl-[acyl-carrier-protein] synthase II: OF852_02385.
  3-Oxotetradecanoyl-[acp] <=> (3R)-3-Hydroxytetradecanoyl-[acyl-carrier protein]. (3R)-3-Hydroxytetradecanoyl-[acyl-carrier protein] + NADP+ <=> 3-Oxotetradecanoyl-[acp] + NADPH + H+ (R04566, EC 1.1.1.100). Catalysed by 3-oxoacyl-[acyl-carrier protein] reductase: fabG, OF852_06835.
  Tetradecanoyl-[acp] + Malonyl-[acyl-carrier protein] => 3-Oxohexadecanoyl-[acp]. Tetradecanoyl-[acp] + Malonyl-[acyl-carrier protein] <=> 3-Oxohexadecanoyl-[acp] + CO2 + Acyl-carrier protein (R04968, EC 2.3.1.179). Catalysed by 3-oxoacyl-[acyl-carrier-protein] synthase II: OF852_02385.
  3-Oxohexadecanoyl-[acp] <=> (3R)-3-Hydroxypalmitoyl-[acyl-carrier protein]. (3R)-3-Hydroxypalmitoyl-[acyl-carrier protein] + NADP+ <=> 3-Oxohexadecanoyl-[acp] + NADPH + H+ (R04543, EC 1.1.1.100). Catalysed by 3-oxoacyl-[acyl-carrier protein] reductase: fabG, OF852_06835.
  Acetyl-CoA <=> Malonyl-CoA. ATP + Acetyl-CoA + HCO3- <=> ADP + Orthophosphate + Malonyl-CoA (R00742, EC 6.4.1.2). Catalysed by acetyl-CoA/propionyl-CoA/long-chain acyl-CoA carboxylase, biotin carboxylase, biotin carboxyl carrier protein: OF852_07605, OF852_13355.
  Hexadecanoic acid => Palmitoyl-CoA. ATP + Hexadecanoic acid + CoA <=> AMP + Palmitoyl-CoA + Diphosphate (R01280, EC 6.2.1.3). Catalysed by long-chain-fatty-acid---CoA ligase: OF852_04020, OF852_10385.
  Acyl-[acyl-carrier protein] + Malonyl-[acyl-carrier protein] => 3-Oxoacyl-[acyl-carrier protein]. Acyl-[acyl-carrier protein] + Malonyl-[acyl-carrier protein] <=> 3-Oxoacyl-[acyl-carrier protein] + CO2 + Acyl-carrier protein (R02768, EC 2.3.1.179). Catalysed by 3-oxoacyl-[acyl-carrier-protein] synthase II: OF852_02385.
  3-Oxoacyl-[acyl-carrier protein] <=> (3R)-3-Hydroxyacyl-[acyl-carrier protein]. (3R)-3-Hydroxyacyl-[acyl-carrier protein] + NADP+ <=> 3-Oxoacyl-[acyl-carrier protein] + NADPH + H+ (R02767, EC 1.1.1.100). Catalysed by 3-oxoacyl-[acyl-carrier protein] reductase: fabG, OF852_06835.
  Hexadecanoyl-[acp] + Malonyl-[acyl-carrier protein] => 3-Oxostearoyl-[acp]. Hexadecanoyl-[acp] + Malonyl-[acyl-carrier protein] <=> 3-Oxostearoyl-[acp] + Acyl-carrier protein + CO2 (R07762, EC 2.3.1.179). Catalysed by 3-oxoacyl-[acyl-carrier-protein] synthase II: OF852_02385.
  3-Oxostearoyl-[acp] <=> (3R)-3-Hydroxyoctadecanoyl-[acyl-carrier protein]. 3-Oxostearoyl-[acp] + NADPH + H+ <=> (3R)-3-Hydroxyoctadecanoyl-[acyl-carrier protein] + NADP+ (R07763, EC 1.1.1.100). Catalysed by 3-oxoacyl-[acyl-carrier protein] reductase: fabG, OF852_06835.
  Long-chain fatty acid => Long-chain acyl-CoA. ATP + Long-chain fatty acid + CoA <=> AMP + Diphosphate + Long-chain acyl-CoA (R00390, EC 6.2.1.3). Catalysed by long-chain-fatty-acid---CoA ligase: OF852_04020, OF852_10385.

Name of this pathway: Fatty acid biosynthesis - Homoserinibacter sp. YIM 151385
KEGG pathway hom00061
Class: Metabolism > Lipid metabolism

Modules complete in this genome
  beta-Oxidation, acyl-CoA synthesis (M00086)
